Heme O biosynthesis in Flagellimonas pacifica

Class: Porphyrin-containing compound metabolism. Proteins placed by automatic annotation (unreviewed entries).

Sub-pathway: heme O from protoheme
Step 1 of 1: heme o synthase (EC 2.5.1.141). Genes: ctaB (SAMN06265377_2865, A0A285MV27)
  heme b + (2E,6E)-farnesyl diphosphate + H2O = Fe(II)-heme o + diphosphate [RHEA:28070]
